Acetoin degradation in Lentzea alba

Class: Ketone degradation. Proteins placed by automatic annotation (unreviewed entries).

Other members. Genes: G7043_29140 (A0A7C9VS00)
